A KEGG organism pathway
Organism: Methanosarcina vacuolata (Prokaryotes > Archaea > Methanobacteriota > Methanosarcina)
Projected from a reference pathway through KEGG orthologs, so not all of it need apply to this organism.

[Reaction sequence 1 (genes listed for only part of it)]
1. GTP => 2,5-Diamino-6-(5-phospho-D-ribosylamino)pyrimidin-4(3H)-one. Reaction R00425. No gene is listed for this step.
2. 2,5-Diamino-6-(5-phospho-D-ribosylamino)pyrimidin-4(3H)-one => 2,5-Diamino-6-(5-phospho-D-ribitylamino)pyrimidin-4(3H)-one. 2,5-Diamino-6-(5-phospho-D-ribosylamino)pyrimidin-4(3H)-one + NADH + H+ <=> 2,5-Diamino-6-(5-phospho-D-ribitylamino)pyrimidin-4(3H)-one + NAD+ (R09375, EC 1.1.1.302). Catalysed by 2,5-diamino-6-(ribosylamino)-4(3H)-pyrimidinone 5'-phosphate reductase: MSVAZ_0230, MSVAZ_3133. Alternatively: 2,5-Diamino-6-(5-phospho-D-ribosylamino)pyrimidin-4(3H)-one + NADPH + H+ <=> 2,5-Diamino-6-(5-phospho-D-ribitylamino)pyrimidin-4(3H)-one + NADP+ (R09376, EC 1.1.1.302). Catalysed by 2,5-diamino-6-(ribosylamino)-4(3H)-pyrimidinone 5'-phosphate reductase: MSVAZ_0230, MSVAZ_3133.
3. 2,5-Diamino-6-(5-phospho-D-ribitylamino)pyrimidin-4(3H)-one => 5-Amino-6-(5'-phospho-D-ribitylamino)uracil. Reaction R09377. No gene is listed for this step.
4. 5-Amino-6-(5'-phospho-D-ribitylamino)uracil => 5-Amino-6-(1-D-ribitylamino)uracil. Reaction R07280. No gene is listed for this step.
5. New starting compound: D-Ribulose 5-phosphate => L-3,4-Dihydroxybutan-2-one 4-phosphate. D-Ribulose 5-phosphate <=> L-3,4-Dihydroxybutan-2-one 4-phosphate + Formate (R07281, EC 4.1.99.12). Catalysed by 3,4-dihydroxy 2-butanone 4-phosphate synthase: MSVAZ_0499.
6. 5-Amino-6-(1-D-ribitylamino)uracil + L-3,4-Dihydroxybutan-2-one 4-phosphate => 6,7-Dimethyl-8-(D-ribityl)lumazine. 5-Amino-6-(1-D-ribitylamino)uracil + L-3,4-Dihydroxybutan-2-one 4-phosphate <=> 6,7-Dimethyl-8-(D-ribityl)lumazine + 2 H2O + Orthophosphate (R04457, EC 2.5.1.78). Catalysed by 6,7-dimethyl-8-ribityllumazine synthase: MSVAZ_1101.
7. 6,7-Dimethyl-8-(D-ribityl)lumazine => Riboflavin. 2 6,7-Dimethyl-8-(D-ribityl)lumazine <=> Riboflavin + 5-Amino-6-(1-D-ribitylamino)uracil (R00066, EC 2.5.1.9). Catalysed by riboflavin synthase: MSVAZ_1100.
8. Riboflavin => FMN. Reaction R00549. No gene is listed for this step.
9. FMN => FAD. ATP + FMN <=> Diphosphate + FAD (R00161, EC 2.7.7.2). Catalysed by FAD synthetase: MSVAZ_1103.

[Further reactions]
  Riboflavin => FMN. CTP + Riboflavin <=> CDP + FMN (R08574, EC 2.7.1.161). Catalysed by riboflavin kinase, archaea type: MSVAZ_0498.
  Dimethylallyl phosphate + Reduced FMN => Prenylated FMNH2. Dimethylallyl phosphate + Reduced FMN <=> Prenylated FMNH2 + Orthophosphate (R11225, EC 2.5.1.129). Catalysed by flavin prenyltransferase: MSVAZ_2558.
  Dimethylallyl diphosphate => Dimethylallyl phosphate. Dimethylallyl diphosphate + H2O <=> Dimethylallyl phosphate + Orthophosphate (R12896, EC 3.6.1.76). Catalysed by prenyl-diphosphate phosphatase: MSVAZ_1476.
  Prenol => Dimethylallyl phosphate. Prenol + ATP <=> Dimethylallyl phosphate + ADP (R12897, EC 2.7.1.-). Catalysed by hydroxyethylthiazole kinase: MSVAZ_1402.

[Compounds on the reference map, across all species]
FAD; GTP; FMN; D-Ribulose 5-phosphate; Dimethylallyl diphosphate; Riboflavin; Ribitol; Reduced riboflavin; 5-Amino-6-(5'-phosphoribosylamino)uracil; 2,5-Diamino-6-(5-phospho-D-ribosylamino)pyrimidin-4(3H)-one; FADH2; Prenol; Lumichrome; Reduced FMN; Dimethylbenzimidazole; 6,7-Dimethyl-8-(D-ribityl)lumazine; 5-Amino-6-(5'-phospho-D-ribitylamino)uracil; 5-Amino-6-(1-D-ribitylamino)uracil; 7-Hydroxy-6-methyl-8-ribityllumazine; L-3,4-Dihydroxybutan-2-one 4-phosphate; 2-Amino-5-formylamino-6-(5-phospho-D-ribosylamino)pyrimidin-4(3H)-one; 2,5-Diamino-6-(5-phospho-D-ribitylamino)pyrimidin-4(3H)-one; Dimethylallyl phosphate; Prenylated FMNH2

The pathway described above: Riboflavin metabolism - Methanosarcina vacuolata
KEGG pathway mvc00740
Class: Metabolism > Metabolism of cofactors and vitamins

[Related pathways]
  Pentose phosphate pathway; Pentose and glucuronate interconversions; Purine metabolism; Porphyrin metabolism; Terpenoid backbone biosynthesis
